Aminoacyl-tRNA synthetases in Moorena producens PAL-8-15-08-1

Genome GCF_001767235.1 (Cyanobacteriota); 23 of 26 orthologous groups present.

- AlaS, Alanyl-tRNA synthetase (COG0013; EC 6.1.1.7): BJP34_RS05725 (WP_070391510.1, 876 aa)
  tRNA(Ala) + L-alanine + ATP = L-alanyl-tRNA(Ala) + AMP + diphosphate
- AsnS, Aspartyl/asparaginyl-tRNA synthetase (COG0017; EC 6.1.1.22): BJP34_RS02105 (WP_070390907.1, 462 aa)
  tRNA(Asn) + L-asparagine + ATP = L-asparaginyl-tRNA(Asn) + AMP + diphosphate + H(+)
- ArgS, Arginyl-tRNA synthetase (COG0018; EC 6.1.1.19): BJP34_RS17005 (WP_070393368.1, 323 aa), BJP34_RS18700 (WP_070393644.1, 585 aa)
  tRNA(Arg) + L-arginine + ATP = L-arginyl-tRNA(Arg) + AMP + diphosphate
- AspS, Aspartyl-tRNA synthetase (COG0173; EC 6.1.1.12): BJP34_RS02595 (WP_070390989.1, 595 aa)
  tRNA(Asp) + L-aspartate + ATP = L-aspartyl-tRNA(Asp) + AMP + diphosphate
- CysS, Cysteinyl-tRNA synthetase (COG0215; EC 6.1.1.16): BJP34_RS19530 (WP_070393777.1, 491 aa)
  tRNA(Cys) + L-cysteine + ATP = L-cysteinyl-tRNA(Cys) + AMP + diphosphate
- GatA, Asp-tRNAAsn/Glu-tRNAGln amidotransferase A subunit or related amidase (COG0154; EC 6.3.5.7): BJP34_RS02750 (WP_070391013.1, 544 aa), BJP34_RS04105 (WP_070391248.1, 489 aa), BJP34_RS04525 (WP_070391322.1, 165 aa), BJP34_RS08220 (WP_070391927.1, 470 aa), BJP34_RS29845 (WP_070395481.1, 464 aa)
  L-glutamyl-tRNA(Gln) + L-glutamine + ATP + H2O = L-glutaminyl-tRNA(Gln) + L-glutamate + ADP + phosphate + H(+)
- GatB, Asp-tRNAAsn/Glu-tRNAGln amidotransferase B subunit (COG0064): BJP34_RS25815 (WP_070394811.1, 495 aa)
- GatC, Asp-tRNAAsn/Glu-tRNAGln amidotransferase C subunit (COG0721): BJP34_RS14900 (WP_070393016.1, 96 aa)
- GlyS, Glycyl-tRNA synthetase beta subunit (COG0751; EC 6.1.1.14): BJP34_RS24990 (WP_070394683.1, 720 aa)
  tRNA(Gly) + glycine + ATP = glycyl-tRNA(Gly) + AMP + diphosphate
- GlyQ, Glycyl-tRNA synthetase alpha subunit (COG0752; EC 6.1.1.14): BJP34_RS07520 (WP_075900737.1, 292 aa)
  tRNA(Gly) + glycine + ATP = glycyl-tRNA(Gly) + AMP + diphosphate
- HisS, Histidyl-tRNA synthetase (COG0124; EC 6.1.1.21): BJP34_RS01540 (WP_070390809.1, 427 aa)
  tRNA(His) + L-histidine + ATP = L-histidyl-tRNA(His) + AMP + diphosphate + H(+)
- IleS, Isoleucyl-tRNA synthetase (COG0060; EC 6.1.1.5): BJP34_RS20045 (WP_070393868.1, 959 aa)
  tRNA(Ile) + L-isoleucine + ATP = L-isoleucyl-tRNA(Ile) + AMP + diphosphate
- LeuS, Leucyl-tRNA synthetase (COG0495; EC 6.1.1.4): BJP34_RS27110 (WP_070395026.1, 865 aa)
  tRNA(Leu) + L-leucine + ATP = L-leucyl-tRNA(Leu) + AMP + diphosphate
- LysU, Lysyl-tRNA synthetase (class II) (COG1190; EC 6.1.1.6): BJP34_RS08090 (WP_202972075.1, 572 aa)
  tRNA(Lys) + L-lysine + ATP = L-lysyl-tRNA(Lys) + AMP + diphosphate
- MetG, Methionyl-tRNA synthetase (COG0143; EC 6.1.1.10): BJP34_RS02150 (WP_267876598.1, 538 aa)
  tRNA(Met) + L-methionine + ATP = L-methionyl-tRNA(Met) + AMP + diphosphate
- PheS, Phenylalanyl-tRNA synthetase alpha subunit (COG0016; EC 6.1.1.20): BJP34_RS28260 (WP_193431357.1, 327 aa)
  tRNA(Phe) + L-phenylalanine + ATP = L-phenylalanyl-tRNA(Phe) + AMP + diphosphate + H(+)
- PheT, Phenylalanyl-tRNA synthetase beta subunit (COG0072; EC 6.1.1.20): BJP34_RS27950 (WP_070395163.1, 814 aa)
  tRNA(Phe) + L-phenylalanine + ATP = L-phenylalanyl-tRNA(Phe) + AMP + diphosphate + H(+)
- ProS, Prolyl-tRNA synthetase (COG0442; EC 6.1.1.15): BJP34_RS33865 (WP_070396126.1, 603 aa)
  tRNA(Pro) + L-proline + ATP = L-prolyl-tRNA(Pro) + AMP + diphosphate
- SerS, Seryl-tRNA synthetase (COG0172; EC 6.1.1.11): BJP34_RS13680 (WP_070392825.1, 427 aa)
  (1) tRNA(Ser) + L-serine + ATP = L-seryl-tRNA(Ser) + AMP + diphosphate + H(+). (2) tRNA(Sec) + L-serine + ATP = L-seryl-tRNA(Sec) + AMP + diphosphate + H(+)
- TrpS, Tryptophanyl-tRNA synthetase (COG0180; EC 6.1.1.2): BJP34_RS20460 (WP_070393937.1, 336 aa)
  tRNA(Trp) + L-tryptophan + ATP = L-tryptophyl-tRNA(Trp) + AMP + diphosphate + H(+)
- TyrS, Tyrosyl-tRNA synthetase (COG0162; EC 6.1.1.1): BJP34_RS24430 (WP_070394589.1, 410 aa)
  tRNA(Tyr) + L-tyrosine + ATP = L-tyrosyl-tRNA(Tyr) + AMP + diphosphate + H(+)
- ThrS, Threonyl-tRNA synthetase (COG0441; EC 6.1.1.3): BJP34_RS22120 (WP_070394203.1, 605 aa)
  tRNA(Thr) + L-threonine + ATP = L-threonyl-tRNA(Thr) + AMP + diphosphate + H(+)
- ValS, Valyl-tRNA synthetase (COG0525; EC 6.1.1.9): BJP34_RS01600 (WP_070390820.1, 1118 aa)
  tRNA(Val) + L-valine + ATP = L-valyl-tRNA(Val) + AMP + diphosphate
Not found in this genome: GRS1 (COG0423), LysS (COG1384), SepRS (COG2024)
